# alpha-Linolenic acid metabolism - Prodigiosinella confusarubida ATCC 39006
KEGG pathway serq00592
Organism: Prodigiosinella confusarubida ATCC 39006 (Prokaryotes > Bacteria > Enterobacteria > Prodigiosinella)
Genes are placed on KEGG's reference pathway by orthology. The organism may not use every step.
Class: Metabolism > Lipid metabolism

[Reactions]
  3-Oxo-OPC8-CoA => OPC6-CoA. OPC6-CoA + Acetyl-CoA <=> CoA + 3-Oxo-OPC8-CoA (R07891, EC 2.3.1.16). Catalysed by acetyl-CoA acyltransferase: CWC46_00970, CWC46_10200.
  3-Oxo-OPC6-CoA => OPC4-CoA. OPC4-CoA + Acetyl-CoA <=> CoA + 3-Oxo-OPC6-CoA (R07895, EC 2.3.1.16). Catalysed by acetyl-CoA acyltransferase: CWC46_00970, CWC46_10200.
  3-Oxo-OPC4-CoA => (+)-7-Isojasmonic acid CoA. (+)-7-Isojasmonic acid CoA + Acetyl-CoA <=> CoA + 3-Oxo-OPC4-CoA (R07899, EC 2.3.1.16). Catalysed by acetyl-CoA acyltransferase: CWC46_00970, CWC46_10200.
  Phosphatidylcholine => (9Z,12Z,15Z)-Octadecatrienoic acid. Phosphatidylcholine + H2O <=> 1-Acyl-sn-glycero-3-phosphocholine + (9Z,12Z,15Z)-Octadecatrienoic acid (R07859, EC 3.1.1.4). Catalysed by phospholipase A1/A2: CWC46_04130.
  Phosphatidylcholine => (9Z,12Z,15Z)-Octadecatrienoic acid. Phosphatidylcholine + H2O <=> 2-Acyl-sn-glycero-3-phosphocholine + (9Z,12Z,15Z)-Octadecatrienoic acid (R07860, EC 3.1.1.32). Catalysed by phospholipase A1/A2: CWC46_04130.
